DTDP-L-rhamnose biosynthesis in Brumimicrobium glaciale

Class: Carbohydrate biosynthesis. Proteins placed by automatic annotation (unreviewed entries).

Member: dTDP-4-dehydrorhamnose 3,5-epimerase (EC 5.1.3.13). Genes: rfbC (ERX46_01500, A0A4Q4KRQ6)
  dTDP-4-dehydro-6-deoxy-alpha-D-glucose = dTDP-4-dehydro-beta-L-rhamnose [RHEA:16969]
Member: dTDP-4-dehydrorhamnose reductase (EC 1.1.1.133). Genes: ERX46_14025 (A0A4Q4KH11)
  dTDP-beta-L-rhamnose + NADP(+) = dTDP-4-dehydro-beta-L-rhamnose + NADPH + H(+) [RHEA:21796]
